Organism: Baia soyae. Proteins placed by automatic annotation (unreviewed entries).

Member: pyridoxal 5'-phosphate synthase (glutamine hydrolyzing) (EC 4.3.3.6). Genes: pdxS (EDD57_10347, A0A4R2SFT8)
  aldehydo-D-ribose 5-phosphate + D-glyceraldehyde 3-phosphate + L-glutamine = pyridoxal 5'-phosphate + L-glutamate + phosphate + 3 H2O + H(+) [RHEA:31507]
Member: pyridoxal 5'-phosphate synthase (glutamine hydrolyzing) (EC 4.3.3.6); glutaminase (EC 3.5.1.2). Genes: pdxT (EDD57_10346, A0A4R2S222)
  aldehydo-D-ribose 5-phosphate + D-glyceraldehyde 3-phosphate + L-glutamine = pyridoxal 5'-phosphate + L-glutamate + phosphate + 3 H2O + H(+) [RHEA:31507]
  L-glutamine + H2O = L-glutamate + NH4(+) [RHEA:15889]

Pathway: pyridoxal 5'-phosphate biosynthesis (cofactor biosynthesis) in Baia soyae.
